Heme O biosynthesis in Eoetvoesiella caeni

Class: Porphyrin-containing compound metabolism. Proteins placed by automatic annotation (unreviewed entries).

Sub-pathway: heme O from protoheme
Step 1 of 1: heme o synthase (EC 2.5.1.141). Genes: ctaB (DFR37_11480, A0A366H2M1)
  heme b + (2E,6E)-farnesyl diphosphate + H2O = Fe(II)-heme o + diphosphate [RHEA:28070]
